Riboflavin/FAD biosynthesis in Amniculibacterium G2-70

Genome GCF_014353055.1 (Bacteroidota); 7 of 12 orthologous groups present.

- ribA, GTP cyclohydrolase II (COG0807; EC 3.5.4.25): H9Q20_RS03930 (WP_124641572.1, 200 aa), H9Q20_RS04445 (WP_124639661.1, 373 aa)
- RibD1, Diaminohydroxyphosphoribosylaminopyrimidine deaminase (COG0117; EC 3.5.4.26): H9Q20_RS03475 (WP_187478307.1, 342 aa)
- RibD2, 5-amino-6-(5-phosphoribosylamino)uracil reductase (COG1985; EC 1.1.1.193): H9Q20_RS03475 (WP_187478307.1, 342 aa)
- RibB, 3,4-dihydroxy-2-butanone 4-phosphate synthase (COG0108; EC 4.1.99.12): H9Q20_RS04445 (WP_124639661.1, 373 aa)
- RibE, 6,7-dimethyl-8-ribityllumazine synthase (COG0054; EC 2.5.1.78): H9Q20_RS06705 (WP_124640413.1, 160 aa)
- RibC, Riboflavin synthase (COG0307; EC 2.5.1.9): H9Q20_RS05050 (WP_187478432.1, 196 aa)
- RibF1, FAD synthase (COG0196; EC 2.7.7.2): H9Q20_RS02300 (WP_124642202.1, 310 aa)
Not found in this genome: gch3 (COG2429), ArfB (COG1402), RibCA (COG1731), RifK (COG1339), RibL (COG0615)
